# DNA replication - Chryseobacterium cucumeris
KEGG pathway ccuc03030
Organism: Chryseobacterium cucumeris (Prokaryotes > Bacteria > Bacteroidota > Chryseobacterium)
Derived from the reference map by orthology, which does not show that the pathway is active here.
Only part of this genome's gene assignments is listed here.
Class: Genetic Information Processing > Replication and repair

[Genes]
ligA (JNG87_21425): DNA ligase (NAD+) [K01972; EC 6.5.1.2]
dnaB (JNG87_03505): replicative DNA helicase [K02314; EC 5.6.2.3]
polA (JNG87_08000): DNA polymerase I [K02335; EC 2.7.7.7]
dnaN (JNG87_15765): DNA polymerase III subunit beta [K02338; EC 2.7.7.7]
holA (JNG87_09885): DNA polymerase III subunit delta [K02340; EC 2.7.7.7]
JNG87_00730: 3'-5' exonuclease [K02342; EC 2.7.7.7]
dnaX (JNG87_06940): DNA polymerase III subunit gamma/tau [K02343; EC 2.7.7.7]
ssb (JNG87_20550): single-strand DNA-binding protein [K03111]
rnhA (JNG87_03510): ribonuclease HI [K03469; EC 3.1.26.4]
